Organism: Pseudomonas guineae. Proteins placed by automatic annotation (unreviewed entries).

Member: dTDP-4-dehydrorhamnose reductase (EC 1.1.1.133). Genes: SAMN05216206_2917 (A0A1I3LDX6), SAMN05216206_3529 (A0A1I3NN58)
  dTDP-beta-L-rhamnose + NADP(+) = dTDP-4-dehydro-beta-L-rhamnose + NADPH + H(+) [RHEA:21796]

Pathway: LPS O-antigen biosynthesis (bacterial outer membrane biogenesis) in Pseudomonas guineae.
